DNA replication in Nocardioides agri

Class: Genetic information processing. Proteins placed by automatic annotation (unreviewed entries).

Member: ribonucleoside-diphosphate reductase (EC 1.17.4.1). Genes: GON03_23150 (A0A6L6XXU0), GON03_23145 (A0A6L6XXW4)
  a 2'-deoxyribonucleoside 5'-diphosphate + [thioredoxin]-disulfide + H2O = a ribonucleoside 5'-diphosphate + [thioredoxin]-dithiol [RHEA:23252]
